Pyrimidine metabolism in Desulfovibrio alcoholivorans DSM 5433
Subsystem of EMBL GEMs Desulfovibrio alcoholivorans DSM 5433, a genome-scale metabolic model of Desulfovibrio alcoholivorans DSM 5433. It holds 3 reactions and 4 genes.
The model file names no subsystems; reactions are grouped by the subsystem or pathway that their identifiers have in BiGG, VMH, KEGG or MetaCyc, so a group may be only a fragment of its pathway.

1. DCMP deaminase, EC 3.5.4.12
   DCMP + H+ + H2O <-> DUMP + Ammonium  (cytosol)
   Genes: WP_029457502.1

2. Nucleoside-triphosphatase (UTP), EC 3.6.1.5
   H2O + UTP -> H+ + Phosphate + UDP  (cytosol)
   Genes: WP_084158661.1 or WP_084158818.1

3. Pyruvate kinase(5), EC 2.7.1.40
   H+ + IDP + Phosphoenolpyruvate -> ITP + Pyruvate  (cytosol)
   Genes: WP_029460443.1